A KEGG organism pathway
Organism: Francisella salina (Prokaryotes > Bacteria > other Gammaproteobacteria > Francisella)
The steps and any description are KEGG's general ones. This genome's genes are matched to them by orthology.

## Interactions and regulation (reference wiring, genes placed by orthology)
- Key: -> activation, -| inhibition, => induced expression, =| repressed expression, --- binding, -+- dissociation, ..> indirect effect, -/- lost interaction, ... state change.
- F7308_0605 [qseC] -> F7308_0805 [qseB]; F7308_0487 [kdpE] (phosphorylation)

## Genes
- F7308_1582: RNA-binding protein Hfq [K03666]
- F7308_1978: Anthranilate synthase, aminase component [K01657; EC 4.1.3.27]
- F7308_1325: Para-aminobenzoate synthase, amidotransferase component [K01658; EC 4.1.3.27]
- F7308_1977: Anthranilate synthase, amidotransferase component [K01658; EC 4.1.3.27]
- F7308_1347: 2-keto-3-deoxy-D-arabino-heptulosonate-7-phosphate synthase I alpha [K01626; EC 2.5.1.54]
- F7308_0605: Osmosensitive K+ channel histidine kinase KdpD [K07645; EC 2.7.13.3]
- F7308_0805: DNA-binding response regulator [K07666]
- F7308_0487: DNA-binding response regulator KdpE [K07667]
- F7308_0504: Glutamate decarboxylase [K01580; EC 4.1.1.15]
- F7308_0699: Glutamate/gamma-aminobutyrate antiporter [K20265]
- F7308_0710: hypothetical protein [K20265]
- F7308_1353: putative amino acid transporter [K20265]
- F7308_1769: hypothetical protein [K20265]
- F7308_0339: hypothetical membrane protein [K20265]
- F7308_0835: Long-chain-fatty-acid--CoA ligase [K01897; EC 6.2.1.3]
- F7308_1052: Long-chain-fatty-acid--CoA ligase [K01897; EC 6.2.1.3]
- F7308_1379: Zinc uptake regulation protein ZUR [K09823]
- F7308_0104: Diaminohydroxyphosphoribosylaminopyrimidine deaminase / 5-amino-6-(5-phosphoribosylamino)uracil reductase [K11752; EC 3.5.4.26, 1.1.1.193]
- F7308_1048: Outer membrane component of tripartite multidrug resistance system [K18139]
- F7308_0058: Inner membrane protein translocase component YidC, long form [K03217]
- F7308_0701: Serine protease, subtilase family [K14645; EC 3.4.21.-]
- F7308_0637: Preprotein translocase subunit SecE [K03073]
- F7308_0581: Preprotein translocase subunit SecG [K03075]
- F7308_0252: Preprotein translocase secY subunit [K03076]
- F7308_1600: Preprotein translocase subunit YajC [K03210]
- F7308_1647: Protein export cytoplasm protein SecA ATPase RNA helicase [K03070; EC 7.4.2.8]
- F7308_0625: Signal recognition particle receptor protein FtsY (alpha subunit) [K03110]
- F7308_0111: Protein export cytoplasm chaperone protein (SecB, maintains protein to be exported in unfolded state) [K03071]
- F7308_0729: Protein export cytoplasm chaperone protein (SecB, maintains protein to be exported in unfolded state) [K03071]
- F7308_1348: Signal recognition particle, subunit Ffh SRP54 [K03106; EC 3.6.5.4]
- F7308_0079: Phospholipase C precursor [K01114; EC 3.1.4.3]

## Compounds on the reference map, across all species
Oxygen; Orthophosphate; Sulfate; Succinate semialdehyde; 4-Aminobutanoate; L-Noradrenaline; L-Adrenaline; L-Fucose; N-Butyryl-L-homoserine lactone; N-(3-Oxooctanoyl)homoserine lactone; N-Heptanoylhomoserine lactone; N-(3-Hydroxy-7-cis-tetradecenoyl)homoserine lactone; 2-Heptyl-3-hydroxy-quinolone; AI-2; 3',5'-Cyclic diGMP; CAI-1; N-Acyl-L-homoserine lactone; cis-11-Methyl-2-dodecenoic acid; 2-Heptyl-4(1H)-quinolone; N-(4-Coumaroyl)-L-homoserine lactone; (4S)-4-Hydroxy-5-phosphooxypentane-2,3-dione; N-(3-Hydroxybutanoyl)-L-homoserine lactone; N-Hexanoyl-L-homoserine lactone; N-(3-Oxohexanoyl)-L-homoserine lactone; N-Octanoyl-L-homoserine lactone; N-3-Hydroxyoctanoyl-L-homoserine lactone; N-3-Oxo-dodecanoyl-L-homoserine lactone; cis-2-Dodecenoic acid; AIP-1; CSP; CSP; Blp; SHP2; SHP3; cCF10; iCF10; cAD1; iAD1; ComX pheromone; PhrA pentapeptide; PhrC pentapeptide; PhrE pentapeptide; PhrF pentapeptide; PhrG pentapeptide; PhrH pentapeptide; PhrK pentapeptide; NprX peptide; PapR peptide; AIP-2; AIP-3; AIP-4; AgrD peptide; AgrD1 peptide; GBAP; R-THMF

The pathway described above: Quorum sensing - Francisella salina
KEGG pathway frt02024
Class: Cellular Processes > Cellular community - prokaryotes

Quorum sensing (QS) is a regulatory system that allows bacteria to share information about cell density and adjust gene expression accordingly. All QS bacteria produce and release chemical signal molecules called autoinducers (AIs) that increase in concentration as a function of cell density. The most commonly studied AIs belong to one of the following three categories: acylated homoserine lactones, also referred to as AI-1, used by Gram-negative bacteria; peptide signals, used by Gram-positive bacteria; and AI-2, used by both Gram-negative and Gram-positive bacteria. QS can be divided into at least 4 steps: production of AIs by the bacterial cell; release of AIs, either actively or passively, into the surrounding environment; recognition of AIs by specific receptors; and leading to changes in gene regulation once they exceed a threshold concentration. The processes controlled by QS include virulence, competence, conjugation, antibiotic production, motility, sporulation, and biofilm formation.
